Pathway: Phenylalanine, tyrosine and tryptophan biosynthesis - Pendulispora rubella
KEGG pathway prue00400
Organism: Pendulispora rubella (Prokaryotes > Bacteria > Myxococcota > Pendulispora)
The steps and any description are KEGG's general ones. This genome's genes are matched to them by orthology.
Class: Metabolism > Amino acid metabolism

## Tryptophan biosynthesis, chorismate => tryptophan (module M00023, complete in this genome)
1) Chorismate => Anthranilate. Chorismate + Ammonia <=> Anthranilate + Pyruvate + H2O (R00985, EC 4.1.3.27). Catalysed by anthranilate synthase component I: LVJ94_40430; anthranilate synthase: LVJ94_28625. Alternatively: Chorismate + L-Glutamine <=> Anthranilate + Pyruvate + L-Glutamate (R00986, EC 4.1.3.27). Catalysed by anthranilate synthase component I: LVJ94_40430; anthranilate synthase: LVJ94_28625.
2) Anthranilate <=> N-(5-Phospho-D-ribosyl)anthranilate. N-(5-Phospho-D-ribosyl)anthranilate + Diphosphate <=> Anthranilate + 5-Phospho-alpha-D-ribose 1-diphosphate (R01073, EC 2.4.2.18). Catalysed by anthranilate phosphoribosyltransferase: trpD (LVJ94_30735).
3) N-(5-Phospho-D-ribosyl)anthranilate <=> 1-(2-Carboxyphenylamino)-1-deoxy-D-ribulose 5-phosphate (R03509, EC 5.3.1.24). Catalysed by phosphoribosylanthranilate isomerase: LVJ94_20940.
4) 1-(2-Carboxyphenylamino)-1-deoxy-D-ribulose 5-phosphate <=> Indoleglycerol phosphate. 1-(2-Carboxyphenylamino)-1-deoxy-D-ribulose 5-phosphate <=> Indoleglycerol phosphate + CO2 + H2O (R03508, EC 4.1.1.48). Catalysed by indole-3-glycerol phosphate synthase: LVJ94_30740.
5) Indoleglycerol phosphate <=> L-Tryptophan. L-Serine + Indoleglycerol phosphate <=> L-Tryptophan + D-Glyceraldehyde 3-phosphate + H2O (R02722, EC 4.2.1.20). Catalysed by tryptophan synthase alpha chain: trpA (LVJ94_19560); tryptophan synthase beta chain: trpB (LVJ94_19565).

## Shikimate pathway, phosphoenolpyruvate + erythrose-4P => chorismate (module M00022, partly present)
1) Phosphoenolpyruvate + D-Erythrose 4-phosphate => 2-Dehydro-3-deoxy-D-arabino-heptonate 7-phosphate. Phosphoenolpyruvate + D-Erythrose 4-phosphate + H2O <=> 2-Dehydro-3-deoxy-D-arabino-heptonate 7-phosphate + Orthophosphate (R01826, EC 2.5.1.54). Catalysed by 3-deoxy-7-phosphoheptulonate synthase: LVJ94_04035, LVJ94_08840; 3-deoxy-7-phosphoheptulonate synthase: LVJ94_10075, aroF (LVJ94_41920).
2) 2-Dehydro-3-deoxy-D-arabino-heptonate 7-phosphate => 3-Dehydroquinate. 2-Dehydro-3-deoxy-D-arabino-heptonate 7-phosphate <=> 3-Dehydroquinate + Orthophosphate (R03083, EC 4.2.3.4). Catalysed by 3-dehydroquinate synthase: LVJ94_52790; shikimate kinase / 3-dehydroquinate synthase: aroB (LVJ94_47050).
3) 3-Dehydroquinate <=> 3-Dehydroshikimate. 3-Dehydroquinate <=> 3-Dehydroshikimate + H2O (R03084, EC 4.2.1.10). Catalysed by 3-dehydroquinate dehydratase II: LVJ94_15495.
4) 3-Dehydroshikimate <=> Shikimate. Reaction R02413. No gene is listed for this step.
5) Shikimate => Shikimate 3-phosphate. ATP + Shikimate <=> ADP + Shikimate 3-phosphate (R02412, EC 2.7.1.71). Catalysed by shikimate kinase / 3-dehydroquinate synthase: aroB.
6) Shikimate 3-phosphate <=> 5-O-(1-Carboxyvinyl)-3-phosphoshikimate. Phosphoenolpyruvate + Shikimate 3-phosphate <=> Orthophosphate + 5-O-(1-Carboxyvinyl)-3-phosphoshikimate (R03460, EC 2.5.1.19). Catalysed by 3-phosphoshikimate 1-carboxyvinyltransferase: aroA (LVJ94_22985).
7) 5-O-(1-Carboxyvinyl)-3-phosphoshikimate => Chorismate. 5-O-(1-Carboxyvinyl)-3-phosphoshikimate <=> Chorismate + Orthophosphate (R01714, EC 4.2.3.5). Catalysed by chorismate synthase: aroC (LVJ94_31380).

## Phenylalanine biosynthesis, chorismate => phenylpyruvate => phenylalanine (module M00024, partly present)
1) Chorismate <=> Prephenate (R01715, EC 5.4.99.5). Catalysed by chorismate mutase: LVJ94_50590; chorismate mutase / prephenate dehydratase: pheA (LVJ94_23765).
2) Prephenate => Phenylpyruvate. Prephenate <=> Phenylpyruvate + H2O + CO2 (R01373, EC 4.2.1.51, 4.2.1.91). Catalysed by cyclohexadienyl dehydratase: LVJ94_45170; chorismate mutase / prephenate dehydratase: pheA.
3) Phenylpyruvate <=> L-Phenylalanine. L-Phenylalanine + 2-Oxoglutarate <=> Phenylpyruvate + L-Glutamate (R00694, EC 2.6.1.1, 2.6.1.9). Catalysed by aspartate aminotransferase: LVJ94_08480, LVJ94_30080, LVJ94_44325; histidinol-phosphate aminotransferase: LVJ94_30645.

## Further reactions
* 3-(4-Hydroxyphenyl)pyruvate <=> L-Tyrosine. L-Tyrosine + 2-Oxoglutarate <=> 3-(4-Hydroxyphenyl)pyruvate + L-Glutamate (R00734, EC 2.6.1.1, 2.6.1.9). Catalysed by aspartate aminotransferase: LVJ94_08480, LVJ94_30080, LVJ94_44325; histidinol-phosphate aminotransferase: LVJ94_30645.
* L-Arogenate => L-Phenylalanine. L-Arogenate <=> L-Phenylalanine + H2O + CO2 (R00691, EC 4.2.1.51, 4.2.1.91). Catalysed by cyclohexadienyl dehydratase: LVJ94_45170; chorismate mutase / prephenate dehydratase: pheA.
* Shikimate <=> 3-Dehydroshikimate. Shikimate + PQQ <=> 3-Dehydroshikimate + PQQH2 (R02415, EC 1.1.5.8). Catalysed by quinate dehydrogenase (quinone): LVJ94_06650, LVJ94_32075.
* Chorismate => (4R,5R)-4,5-Dihydroxycyclohexa-1(6),2-diene-1-carboxylate. Chorismate + H2O <=> (4R,5R)-4,5-Dihydroxycyclohexa-1(6),2-diene-1-carboxylate + Pyruvate (R10583, EC 3.3.2.13). Catalysed by chorismatase: LVJ94_37810.
* Indoleglycerol phosphate <=> Indole. Indoleglycerol phosphate <=> Indole + D-Glyceraldehyde 3-phosphate (R02340, EC 4.2.1.20). Catalysed by tryptophan synthase alpha chain: trpA; tryptophan synthase beta chain: trpB.
* Indole => L-Tryptophan. L-Serine + Indole <=> L-Tryptophan + H2O (R00674, EC 4.2.1.20). Catalysed by tryptophan synthase alpha chain: trpA; tryptophan synthase beta chain: trpB.
* 2-Benzylmalic acid <=> 3-Benzylmalic acid (R10501, EC 4.2.1.-). Catalysed by 3-benzylmalate isomerase: LVJ94_39060.
* L-Phenylalanine => L-Tyrosine. Tetrahydrobiopterin + L-Phenylalanine + Oxygen <=> Dihydrobiopterin + L-Tyrosine + H2O (R01795, EC 1.14.16.1). Catalysed by phenylalanine-4-hydroxylase: phhA (LVJ94_20505).
* Quinate <=> 3-Dehydroquinate. Quinate + PQQ <=> PQQH2 + 3-Dehydroquinate (R01873, EC 1.1.5.8). Catalysed by quinate dehydrogenase (quinone): LVJ94_06650, LVJ94_32075.

## Modules complete in this genome
* Tryptophan biosynthesis, chorismate => tryptophan (M00023)
